# C5-Branched dibasic acid metabolism - Bacillus methanolicus
KEGG pathway bmet00660
Organism: Bacillus methanolicus (Prokaryotes > Bacteria > Bacilli > Bacillus)
The steps and any description are KEGG's general ones. This genome's genes are matched to them by orthology.
Class: Metabolism > Carbohydrate metabolism

## Isoleucine biosynthesis, pyruvate => 2-oxobutanoate (module M00535, partly present)
(1) Pyruvate => (R)-2-Methylmalate. Reaction R07399. No gene is listed for this step.
(2) (R)-2-Methylmalate <=> 2-Methylmaleate. (R)-2-Methylmalate <=> 2-Methylmaleate + H2O (R03896, EC 4.2.1.35). Catalysed by 3-isopropylmalate/(R)-2-methylmalate dehydratase large subunit: leuC (BMMGA3_12740); 3-isopropylmalate/(R)-2-methylmalate dehydratase small subunit: leuD (BMMGA3_12735).
(3) 2-Methylmaleate <=> D-erythro-3-Methylmalate. 2-Methylmaleate + H2O <=> D-erythro-3-Methylmalate (R03898, EC 4.2.1.35). Catalysed by 3-isopropylmalate/(R)-2-methylmalate dehydratase large subunit: leuC; 3-isopropylmalate/(R)-2-methylmalate dehydratase small subunit: leuD.
(4) D-erythro-3-Methylmalate <=> 2-Oxobutanoate. 2-Oxobutanoate + CO2 + NADH + H+ <=> D-erythro-3-Methylmalate + NAD+ (R00994, EC 1.1.1.85). Catalysed by 3-isopropylmalate dehydrogenase: leuB (BMMGA3_12745).

## Further reactions
* Pyruvate => (S)-2-Acetolactate. (S)-2-Acetolactate + CO2 <=> 2 Pyruvate (R00226, EC 2.2.1.6). Catalysed by acetolactate synthase I/II/III large subunit: ilvB (BMMGA3_12765); acetolactate synthase I/III small subunit: ilvH (BMMGA3_12760).
* Itaconate <=> Itaconyl-CoA. ATP + Itaconate + CoA <=> ADP + Orthophosphate + Itaconyl-CoA (R02404, EC 6.2.1.5). Catalysed by succinyl-CoA synthetase alpha subunit: sucD (BMMGA3_06060); succinyl-CoA synthetase beta subunit: sucC (BMMGA3_06055).
